A KEGG organism pathway
Organism: Chitinirhabdus sediminis (Prokaryotes > Bacteria > Betaproteobacteria > Chitinirhabdus)
Derived from the reference map by orthology, which does not show that the pathway is active here.
Only part of this genome's gene assignments is listed here.

[Reactions]
Succinate => Succinyl-CoA. ATP + Succinate + CoA <=> ADP + Orthophosphate + Succinyl-CoA (R00405, EC 6.2.1.5). Catalysed by succinyl-CoA synthetase alpha subunit: sucD (ACTSKR_09045); succinyl-CoA synthetase beta subunit: sucC (ACTSKR_09040).
Isocitrate => cis-Aconitate. Isocitrate <=> cis-Aconitate + H2O (R01900, EC 4.2.1.3). Catalysed by aconitate hydratase 2 / 2-methylisocitrate dehydratase: acnB (ACTSKR_11540).
cis-Aconitate => Citrate. Citrate <=> cis-Aconitate + H2O (R01325, EC 4.2.1.3). Catalysed by aconitate hydratase 2 / 2-methylisocitrate dehydratase: acnB.
Acetate => Acetyl-CoA. ATP + Acetate + CoA <=> AMP + Diphosphate + Acetyl-CoA (R00235, EC 6.2.1.1). Catalysed by acetyl-CoA synthetase: acs (ACTSKR_04815).

This pathway is Carbon fixation pathways in prokaryotes - Chitinirhabdus sediminis.
KEGG pathway cses00720
Class: Metabolism > Energy metabolism
